Organism: Lottiidibacillus patelloidae. Proteins placed by automatic annotation (unreviewed entries).

Sub-pathway: isopentenyl diphosphate from 1-deoxy-D-xylulose 5-phosphate
Step 1 of 6: 1-deoxy-D-xylulose-5-phosphate reductoisomerase (EC 1.1.1.267). Genes: dxr (CIB95_03285, A0A263BZM6)
  2-C-methyl-D-erythritol 4-phosphate + NADP(+) = 1-deoxy-D-xylulose 5-phosphate + NADPH + H(+) [RHEA:13717]
Step 2 of 6: 2-C-methyl-D-erythritol 4-phosphate cytidylyltransferase (EC 2.7.7.60). Genes: ispD (CIB95_14530, A0A263BQ73)
  2-C-methyl-D-erythritol 4-phosphate + CTP + H(+) = 4-CDP-2-C-methyl-D-erythritol + diphosphate [RHEA:13429]
Step 3 of 6: 4-(cytidine 5'-diphospho)-2-C-methyl-D-erythritol kinase (EC 2.7.1.148). Genes: ispE (CIB95_15130, A0A263BQ41)
  4-CDP-2-C-methyl-D-erythritol + ATP = 4-CDP-2-C-methyl-D-erythritol 2-phosphate + ADP + H(+) [RHEA:18437]
Step 4 of 6: 2-C-methyl-D-erythritol 2,4-cyclodiphosphate synthase (EC 4.6.1.12). Genes: ispF (CIB95_14535, A0A263BQ83)
  4-CDP-2-C-methyl-D-erythritol 2-phosphate = 2-C-methyl-D-erythritol 2,4-cyclic diphosphate + CMP [RHEA:23864]
Step 5 of 6: (E)-4-hydroxy-3-methylbut-2-enyl-diphosphate synthase (flavodoxin) (EC 1.17.7.3). Genes: ispG (CIB95_04875, A0A263BVX6)
  (2E)-4-hydroxy-3-methylbut-2-enyl diphosphate + oxidized [flavodoxin] + H2O + 2 H(+) = 2-C-methyl-D-erythritol 2,4-cyclic diphosphate + reduced [flavodoxin] [RHEA:43604]
Step 6 of 6: 4-hydroxy-3-methylbut-2-enyl diphosphate reductase (EC 1.17.7.4). Genes: ispH (CIB95_04940, A0A263BVF9)
  dimethylallyl diphosphate + 2 oxidized [2Fe-2S]-[ferredoxin] + H2O = (2E)-4-hydroxy-3-methylbut-2-enyl diphosphate + 2 reduced [2Fe-2S]-[ferredoxin] + 2 H(+) [RHEA:24825]
  isopentenyl diphosphate + 2 oxidized [2Fe-2S]-[ferredoxin] + H2O = (2E)-4-hydroxy-3-methylbut-2-enyl diphosphate + 2 reduced [2Fe-2S]-[ferredoxin] + 2 H(+) [RHEA:24488]

Pathway: isopentenyl diphosphate biosynthesis via DXP pathway (isoprenoid biosynthesis) in Lottiidibacillus patelloidae.
